Glycine biosynthesis in Corynebacterium liangguodongii

Class: Amino-acid biosynthesis. Proteins placed by automatic annotation (unreviewed entries).

Sub-pathway: glycine from L-serine
Step 1 of 1: glycine hydroxymethyltransferase (EC 2.1.2.1). Genes: glyA (C3E79_03900, A0A2S0WDB2)
  (6R)-5,10-methylene-5,6,7,8-tetrahydrofolate + glycine + H2O = (6S)-5,6,7,8-tetrahydrofolate + L-serine [RHEA:15481]
